One subsystem of EMBL GEMs Micromonospora rifamycinica DSM 44983, a genome-scale metabolic model of Micromonospora rifamycinica DSM 44983: 3 reactions and 1 gene.
The model file names no subsystems; reactions are grouped by the subsystem or pathway that their identifiers have in BiGG, VMH, KEGG or MetaCyc, so a group may be only a fragment of its pathway.

- FADH2 + O2 + 4-Hydroxyphenylacetate → FAD + H2O + 3-4-Dihydroxyphenylacetate in the cytosol. 4 hydroxyphenylacetate 3 monooxygenase FADH2 (EC 1.14.14.9), no gene assigned.
- O2 + 3-4-Dihydroxyphenylacetate → H+ + 2-Hydroxy-5-carboxymethylmuconate-Semialdehyde in the cytosol. 3 4 dihydroxyphenylacetate 2 3 dioxygenase (EC 1.13.11.15), no gene assigned.
- H+ + 5-Carboxy-2-oxohept-3-enedioate → CO2 + 2-Hydroxyhepta-2-4-dienedioate in the cytosol. 5 carboxy 2 oxohept 3 enedioate decarboxylation, encoded by WP_067314074.1.

Subsystem: 4 hydroxyphenylacetate catabolism